One subsystem of Flavobacterium_frigidarium_A8_bc54_testmultiplegenomes (TheMEMOLab/SalmonMicrobialGenomeAtlas_SMGA), a genome-scale metabolic model of Flavobacterium frigidarium: 5 reactions and 6 genes.

1. Hydroxymethylglutaryl CoA synthase, EC 2.3.3.10
   Coenzyme A + proton + Hydroxymethylglutaryl-CoA ⇌ Acetoacetyl-CoA + Acetyl-CoA + Water  (cytosol)

2. Mevalonate Kinase (ATP) Cytosol
   ATP + (R)-mevalonate → (R)-5-phosphonatomevalonate(3-) + ADP + proton  (cytosol)
   Genes: Flavobacterium_frigidarium_A8_bc54__testmultiplegenomes.RAST.CDS.1476

3. Phosphomevalonate Kinase, Cytosol
   (R)-5-phosphonatomevalonate(3-) + ATP → (R)-5-Diphosphomevalonate + ADP  (cytosol)
   Genes: Flavobacterium_frigidarium_A8_bc54__testmultiplegenomes.RAST.CDS.1413 or Flavobacterium_frigidarium_A8_bc54__testmultiplegenomes.RAST.CDS.1412

4. Diphosphomevalonate Decarboxylase, Cytosol
   (R)-5-Diphosphomevalonate + ATP → ADP + Carbon dioxide + Isopentenyl diphosphate + hydrogenphosphate  (cytosol)
   Genes: Flavobacterium_frigidarium_A8_bc54__testmultiplegenomes.RAST.CDS.1416

5. Isopentenyl-Diphosphate D-Isomerase, EC 5.3.3.2
   Isopentenyl diphosphate ⇌ Dimethylallyl diphosphate  (cytosol)
   Genes: Flavobacterium_frigidarium_A8_bc54__testmultiplegenomes.RAST.CDS.1804 or Flavobacterium_frigidarium_A8_bc54__testmultiplegenomes.RAST.CDS.1803

Genes: Flavobacterium_frigidarium_A8_bc54__testmultiplegenomes.RAST.CDS.1416, Flavobacterium_frigidarium_A8_bc54__testmultiplegenomes.RAST.CDS.1804, Flavobacterium_frigidarium_A8_bc54__testmultiplegenomes.RAST.CDS.1803, Flavobacterium_frigidarium_A8_bc54__testmultiplegenomes.RAST.CDS.1476, Flavobacterium_frigidarium_A8_bc54__testmultiplegenomes.RAST.CDS.1413, Flavobacterium_frigidarium_A8_bc54__testmultiplegenomes.RAST.CDS.1412

Subsystem: Squalene and cholesterol synthesis